Organism: Citrus clementina
Source: MapMan bin assignment (PLAZA 5.0)

Genes assigned to this bin (3):
- LOC18041973 (serine/arginine-rich splicing factor SR30)
- LOC18048081 (serine/arginine-rich-splicing factor SR34)
- LOC18050225 (serine/arginine-rich splicing factor SR34A)

MapMan bin: RNA processing > pre-mRNA splicing > spliceosome-associated non-snRNP factor activities > splicing factor (SR30/34)
Identifier: 16.2.6.1
Parent bin: RNA processing > pre-mRNA splicing > spliceosome-associated non-snRNP factor activities
